# Fatty acid degradation - Geobacillus kaustophilus
KEGG pathway gka00071
Organism: Geobacillus kaustophilus (Prokaryotes > Bacteria > Bacilli > Geobacillus)
Genes are placed on KEGG's reference pathway by orthology. The organism may not use every step.
Class: Metabolism > Lipid metabolism

beta-Oxidation (module M00087, complete in this genome):
Step 1: Palmitoyl-CoA => trans-Hexadec-2-enoyl-CoA. Palmitoyl-CoA + FAD <=> trans-Hexadec-2-enoyl-CoA + FADH2 (R01279, EC 1.3.8.7). Catalysed by acyl-CoA dehydrogenase: GK1028, GK1316, GK1654, GK2780.
Step 2: trans-Hexadec-2-enoyl-CoA <=> (S)-3-Hydroxyhexadecanoyl-CoA. (S)-3-Hydroxyhexadecanoyl-CoA <=> trans-Hexadec-2-enoyl-CoA + H2O (R04738, EC 4.2.1.17). Catalysed by enoyl-CoA hydratase: GK2039; enoyl-CoA hydratase: GK2688.
Step 3: (S)-3-Hydroxyhexadecanoyl-CoA <=> 3-Oxopalmitoyl-CoA. (S)-3-Hydroxyhexadecanoyl-CoA + NAD+ <=> 3-Oxopalmitoyl-CoA + NADH + H+ (R04737, EC 1.1.1.35). Catalysed by 3-hydroxyacyl-CoA dehydrogenase: GK3008.
Step 4: 3-Oxopalmitoyl-CoA <=> Tetradecanoyl-CoA + Acetyl-CoA. Tetradecanoyl-CoA + Acetyl-CoA <=> CoA + 3-Oxopalmitoyl-CoA (R03991, EC 2.3.1.16). Catalysed by acetyl-CoA acyltransferase: GK1320, GK2777, GK3007.
Step 5: Tetradecanoyl-CoA => trans-Tetradec-2-enoyl-CoA. Tetradecanoyl-CoA + FAD <=> trans-Tetradec-2-enoyl-CoA + FADH2 (R03990, EC 1.3.8.7). Catalysed by acyl-CoA dehydrogenase: GK1028, GK1316, GK1654, GK2780.
Step 6: trans-Tetradec-2-enoyl-CoA <=> (S)-3-Hydroxytetradecanoyl-CoA. (S)-3-Hydroxytetradecanoyl-CoA <=> trans-Tetradec-2-enoyl-CoA + H2O (R04740, EC 4.2.1.17). Catalysed by enoyl-CoA hydratase: GK2039; enoyl-CoA hydratase: GK2688.
Step 7: (S)-3-Hydroxytetradecanoyl-CoA <=> 3-Oxotetradecanoyl-CoA. (S)-3-Hydroxytetradecanoyl-CoA + NAD+ <=> 3-Oxotetradecanoyl-CoA + NADH (R04739, EC 1.1.1.35). Catalysed by 3-hydroxyacyl-CoA dehydrogenase: GK3008.
Step 8: 3-Oxotetradecanoyl-CoA <=> Lauroyl-CoA + Acetyl-CoA. Lauroyl-CoA + Acetyl-CoA <=> CoA + 3-Oxotetradecanoyl-CoA (R03858, EC 2.3.1.16). Catalysed by acetyl-CoA acyltransferase: GK1320, GK2777, GK3007.
Step 9: Lauroyl-CoA => 2-trans-Dodecenoyl-CoA. Lauroyl-CoA + FAD <=> 2-trans-Dodecenoyl-CoA + FADH2 (R03857, EC 1.3.8.7). Catalysed by acyl-CoA dehydrogenase: GK1028, GK1316, GK1654, GK2780.
Step 10: 2-trans-Dodecenoyl-CoA <=> (S)-3-Hydroxydodecanoyl-CoA. (S)-3-Hydroxydodecanoyl-CoA <=> 2-trans-Dodecenoyl-CoA + H2O (R04170, EC 4.2.1.17). Catalysed by enoyl-CoA hydratase: GK2039; enoyl-CoA hydratase: GK2688.
Step 11: (S)-3-Hydroxydodecanoyl-CoA <=> 3-Oxododecanoyl-CoA. (S)-3-Hydroxydodecanoyl-CoA + NAD+ <=> 3-Oxododecanoyl-CoA + NADH + H+ (R04741, EC 1.1.1.35). Catalysed by 3-hydroxyacyl-CoA dehydrogenase: GK3008.
Step 12: 3-Oxododecanoyl-CoA <=> Decanoyl-CoA + Acetyl-CoA. Decanoyl-CoA + Acetyl-CoA <=> CoA + 3-Oxododecanoyl-CoA (R04742, EC 2.3.1.16). Catalysed by acetyl-CoA acyltransferase: GK1320, GK2777, GK3007.
Step 13: Decanoyl-CoA => trans-Dec-2-enoyl-CoA. Decanoyl-CoA + FAD <=> trans-Dec-2-enoyl-CoA + FADH2 (R04754, EC 1.3.8.7). Catalysed by acyl-CoA dehydrogenase: GK1028, GK1316, GK1654, GK2780.
Step 14: trans-Dec-2-enoyl-CoA <=> (S)-Hydroxydecanoyl-CoA. (S)-Hydroxydecanoyl-CoA <=> trans-Dec-2-enoyl-CoA + H2O (R04744, EC 4.2.1.17). Catalysed by enoyl-CoA hydratase: GK2039; enoyl-CoA hydratase: GK2688.
Step 15: (S)-Hydroxydecanoyl-CoA <=> 3-Oxodecanoyl-CoA. (S)-Hydroxydecanoyl-CoA + NAD+ <=> 3-Oxodecanoyl-CoA + NADH + H+ (R04743, EC 1.1.1.35). Catalysed by 3-hydroxyacyl-CoA dehydrogenase: GK3008.
Step 16: 3-Oxodecanoyl-CoA <=> Octanoyl-CoA + Acetyl-CoA. Octanoyl-CoA + Acetyl-CoA <=> CoA + 3-Oxodecanoyl-CoA (R03778, EC 2.3.1.16). Catalysed by acetyl-CoA acyltransferase: GK1320, GK2777, GK3007.
Step 17: Octanoyl-CoA => trans-Oct-2-enoyl-CoA. Octanoyl-CoA + FAD <=> trans-Oct-2-enoyl-CoA + FADH2 (R03777, EC 1.3.8.7). Catalysed by acyl-CoA dehydrogenase: GK1028, GK1316, GK1654, GK2780.
Step 18: trans-Oct-2-enoyl-CoA <=> (S)-3-Hydroxyoctanoyl-CoA. (S)-3-Hydroxyoctanoyl-CoA <=> trans-Oct-2-enoyl-CoA + H2O (R04746, EC 4.2.1.17). Catalysed by enoyl-CoA hydratase: GK2039; enoyl-CoA hydratase: GK2688.
Step 19: (S)-3-Hydroxyoctanoyl-CoA <=> 3-Oxooctanoyl-CoA. (S)-3-Hydroxyoctanoyl-CoA + NAD+ <=> 3-Oxooctanoyl-CoA + NADH + H+ (R04745, EC 1.1.1.35). Catalysed by 3-hydroxyacyl-CoA dehydrogenase: GK3008.
Step 20: 3-Oxooctanoyl-CoA <=> Hexanoyl-CoA + Acetyl-CoA. Hexanoyl-CoA + Acetyl-CoA <=> CoA + 3-Oxooctanoyl-CoA (R04747, EC 2.3.1.16). Catalysed by acetyl-CoA acyltransferase: GK1320, GK2777, GK3007.
Step 21: Hexanoyl-CoA => trans-Hex-2-enoyl-CoA. Hexanoyl-CoA + FAD <=> trans-Hex-2-enoyl-CoA + FADH2 (R04751, EC 1.3.8.1, 1.3.8.7). Catalysed by butyryl-CoA dehydrogenase: GK3393; acyl-CoA dehydrogenase: GK1028, GK1316, GK1654, GK2780.
Step 22: trans-Hex-2-enoyl-CoA <=> (S)-Hydroxyhexanoyl-CoA. (S)-Hydroxyhexanoyl-CoA <=> trans-Hex-2-enoyl-CoA + H2O (R04749, EC 4.2.1.17). Catalysed by enoyl-CoA hydratase: GK2039.
Step 23: (S)-Hydroxyhexanoyl-CoA <=> 3-Oxohexanoyl-CoA. (S)-Hydroxyhexanoyl-CoA + NAD+ <=> 3-Oxohexanoyl-CoA + NADH + H+ (R04748, EC 1.1.1.35). Catalysed by 3-hydroxyacyl-CoA dehydrogenase: GK3008.
Step 24: 3-Oxohexanoyl-CoA <=> Butanoyl-CoA + Acetyl-CoA. Acetyl-CoA + Butanoyl-CoA <=> CoA + 3-Oxohexanoyl-CoA (R01177, EC 2.3.1.16, 2.3.1.9). Catalysed by acetyl-CoA C-acetyltransferase: GK1658, GK3397; acetyl-CoA acyltransferase: GK1320, GK2777, GK3007.
Step 25: Butanoyl-CoA => Crotonoyl-CoA. Butanoyl-CoA + FAD <=> FADH2 + Crotonoyl-CoA (R01175, EC 1.3.8.1, 1.3.8.7). Catalysed by butyryl-CoA dehydrogenase: GK3393; acyl-CoA dehydrogenase: GK1028, GK1316, GK1654, GK2780.
Step 26: Crotonoyl-CoA <=> (S)-3-Hydroxybutanoyl-CoA. (S)-3-Hydroxybutanoyl-CoA <=> Crotonoyl-CoA + H2O (R03026, EC 4.2.1.17). Catalysed by enoyl-CoA hydratase: GK2039; enoyl-CoA hydratase: GK2688.
Step 27: (S)-3-Hydroxybutanoyl-CoA <=> Acetoacetyl-CoA. (S)-3-Hydroxybutanoyl-CoA + NAD+ <=> Acetoacetyl-CoA + NADH + H+ (R01975, EC 1.1.1.35). Catalysed by 3-hydroxyacyl-CoA dehydrogenase: GK3008.
Step 28: Acetoacetyl-CoA <=> Acetyl-CoA. 2 Acetyl-CoA <=> CoA + Acetoacetyl-CoA (R00238, EC 2.3.1.16, 2.3.1.9). Catalysed by acetyl-CoA C-acetyltransferase: GK1658, GK3397; acetyl-CoA acyltransferase: GK1320, GK2777, GK3007.

Further reactions:
* Hexadecanoic acid <=> Palmitoyl-CoA. ATP + Hexadecanoic acid + CoA <=> AMP + Palmitoyl-CoA + Diphosphate (R01280, EC 6.2.1.3). Catalysed by long-chain-fatty-acid---CoA ligase: GK0668, GK1030, GK1475, GK2136, GK2690, GK2782.
* Primary alcohol <=> Aldehyde. Primary alcohol + NAD+ <=> Aldehyde + NADH + H+ (R00623, EC 1.1.1.1). Catalysed by S-(hydroxymethyl)glutathione dehydrogenase / alcohol dehydrogenase: GK0938, GK2774; alcohol dehydrogenase, propanol-preferring: GK0731.
* Aldehyde <=> Fatty acid. Aldehyde + NAD+ + H2O <=> Fatty acid + NADH + H+ (R00631, EC 1.2.1.3). Catalysed by aldehyde dehydrogenase (NAD+): GK0199, GK2037.

Modules complete in this genome:
* beta-Oxidation, acyl-CoA synthesis (M00086)
* beta-Oxidation (M00087)
